A KEGG organism pathway
Organism: Candidatus Ishikawaella capsulata (Prokaryotes > Bacteria > Enterobacteria > Ishikawella)
Derived from the reference map by orthology, which does not show that the pathway is active here.

[Genes]
  dnaA (ICMP_015): chromosomal replication initiation protein [K02313]
  sfcA (ICMP_605): malate dehydrogenase [K00027; EC 1.1.1.38]
  csrA (ICMP_555): carbon storage regulator [K03563]

Name of this pathway: Two-component system - Candidatus Ishikawaella capsulata
KEGG pathway icp02020
Class: Environmental Information Processing > Signal transduction
